Organism: Lentibacillus halodurans. Proteins placed by automatic annotation (unreviewed entries).

Sub-pathway: (4-hydroxyphenyl)pyruvate from prephenate (NAD(+) route)
Step 1 of 1: prephenate dehydrogenase (EC 1.3.1.12). Genes: SAMN04488072_101322 (A0A1I0VCA5)
  prephenate + NAD(+) = 3-(4-hydroxyphenyl)pyruvate + CO2 + NADH [RHEA:13869]

Pathway: L-tyrosine biosynthesis (amino-acid biosynthesis) in Lentibacillus halodurans.
